AGORA2 Methylobacterium mesophilicum SR1 6 6: CoA synthesis
Organism: Methylobacterium mesophilicum SR1 6 6
12 reactions and 12 genes.
Reactions are grouped by the subsystem they have in other AGORA2 strains.

1. acyl-carrier protein synthase (ACPS1), EC 2.7.8.7
   apoprotein + CoA -> acyl carrier protein + H+ + adenosine 3,5-bismonophosphate(4-)  (cytoplasm)
   Genes: g.32388.CDS.1643 or g.32388.CDS.523
   MetaNetX MNXR81542

2. ATP:Pantothenate 4-Phosphotransferase (r0578), EC 2.7.1.33
   ATP + pantetheine <-> ADP + H+ + Pantetheine 4-phosphate  (cytoplasm)
   Genes: 908290.3.3702_7.peg
   MetaNetX MNXR5843

3. Phosphopantetheine Adenylyltransferase (Ec 2.7.7.3) (PTPAT)
   ATP + H+ + Pantetheine 4-phosphate -> Dephospho-CoA + Diphosphate  (cytoplasm)
   Genes: 908290.3.4392_15.peg
   MetaNetX MNXR4514

4. Dephospho Coenzyme A Kinase (DPCOAK), EC 2.7.1.24
   ATP + Dephospho-CoA -> ADP + CoA + H+  (cytoplasm)
   Genes: 908290.3.3459_12.peg
   Rhea 18248; KEGG R00130; MetaNetX MNXR97762

5. 2 dehydropantoate formaldehyde lyase 3 methyl 2 oxobutanoate forming (2DHPL)
   2-Dehydropantoate <-> 3-methyl-2-oxobutanoate + formaldehyde  (cytoplasm)
   Genes: g.32388.CDS.2089
   MetaNetX MNXR7147

6. 3-methyl-2-oxobutanoate hydroxymethyltransferase (MOHMT), EC 2.1.2.11
   3-methyl-2-oxobutanoate + H2O + 5,10-Methylenetetrahydrofolate -> 2-Dehydropantoate + 5,6,7,8-Tetrahydrofolate  (cytoplasm)
   Genes: 908290.3.5223.peg
   MetaNetX MNXR3626

7. 2-dehydropantoate 2-reductase (DPR), EC 1.1.1.169
   2-Dehydropantoate + H+ + NADPH -> NADP+ + (R)-Pantoate  (cytoplasm)
   Genes: 908290.3.1713.peg or 908290.3.2819.peg

8. pantothenate synthase (PANTS), EC 6.3.2.1
   beta-alanine + ATP + (R)-Pantoate -> AMP + H+ + (R)-Pantothenate + Diphosphate  (cytoplasm)
   Genes: 908290.3.3387.peg
   MetaNetX MNXR4088

9. Pantothenate Kinase (PNTK), EC 2.7.1.33
   ATP + (R)-Pantothenate -> D-4-Phosphopantothenate + ADP + H+  (cytoplasm)
   Genes: 908290.3.3702_7.peg
   Rhea 16376; KEGG R03018; MetaNetX MNXR103050

10. Phosphopantothenate-Cysteine Ligase (PPNCL3), EC 6.3.2.-, 6.3.2.5
   D-4-Phosphopantothenate + ATP + L-cysteine -> N-((R)-4-Phosphopantothenoyl)-L-cysteine + AMP + H+ + Diphosphate  (cytoplasm)
   Genes: 908290.3.peg.5576
   Rhea 25159; KEGG R04230; MetaNetX MNXR103120

11. Phosphopantothenoylcysteine Decarboxylase (PPCDC), EC 4.1.1.36
   N-((R)-4-Phosphopantothenoyl)-L-cysteine + H+ -> CO2 + Pantetheine 4-phosphate  (cytoplasm)
   Genes: 908290.3.5576.peg
   Rhea 16796; KEGG R03269; MetaNetX MNXR103098

12. (R)-4-Phosphopantothenate:L-Cysteine Ligase Ec:6.3.2.5 (r0671)
   D-4-Phosphopantothenate + CTP + L-cysteine -> N-((R)-4-Phosphopantothenoyl)-L-cysteine + CMP + H+ + Diphosphate  (cytoplasm)
   Genes: 908290.3.5576.peg
   MetaNetX MNXR4400